Glycerophospholipid metabolism in Azospirillum griseum

Class: Membrane lipid metabolism. Proteins placed by automatic annotation (unreviewed entries).

Member: glycerol-3-phosphate dehydrogenase [NAD(P)(+)] (EC 1.1.1.94); glycerol-3-phosphate dehydrogenase (NAD(+)) (EC 1.1.1.8). Genes: gpsA (EJ903_12520, A0A3S0R8P5)
  sn-glycerol 3-phosphate + NAD(+) = dihydroxyacetone phosphate + NADH + H(+) [RHEA:11092]
  sn-glycerol 3-phosphate + NADP(+) = dihydroxyacetone phosphate + NADPH + H(+) [RHEA:11096]
